Organism: Glycine soja
Source: PlantRegMap (part 2 of 2)
Method: promoter scan with the factor's binding motif, no further support

Genes with the motif in their promoter, continued:
glysoja_038980, glysoja_024183, glysoja_045541, glysoja_002001, glysoja_009072, glysoja_031240, glysoja_023693, glysoja_020403, glysoja_028535, glysoja_047553, glysoja_020698, glysoja_018728, glysoja_013790, glysoja_021204, glysoja_033019, glysoja_023666, glysoja_013057, glysoja_010321, glysoja_035791, glysoja_045775, glysoja_022011, glysoja_035240, glysoja_008511, glysoja_012626, glysoja_026412,
glysoja_039616, glysoja_020380, glysoja_023068, glysoja_030894, glysoja_048195, glysoja_008227, glysoja_010678, glysoja_006213, glysoja_032233, glysoja_035029, glysoja_026484, glysoja_027740, glysoja_015595, glysoja_042461, glysoja_033813, glysoja_013054, glysoja_012789, glysoja_024384, glysoja_009977, glysoja_041163, glysoja_038326, glysoja_013391, glysoja_025300, glysoja_004057, glysoja_030221,
glysoja_030618, glysoja_023823, glysoja_049684, glysoja_009840, glysoja_035944, glysoja_031093, glysoja_046153, glysoja_016487, glysoja_039096, glysoja_016748, glysoja_033414, glysoja_030107, glysoja_008995, glysoja_021229, glysoja_013452, glysoja_028463, glysoja_030686, glysoja_035799, glysoja_031819, glysoja_030859, glysoja_022037, glysoja_020585, glysoja_024589, glysoja_033500, glysoja_019850,
glysoja_014140, glysoja_038793, glysoja_032434, glysoja_001898, glysoja_041068, glysoja_015821, glysoja_036797, glysoja_006849, glysoja_031430, glysoja_032676, glysoja_009458, glysoja_008873, glysoja_035126, glysoja_032816, glysoja_016118, glysoja_040635, glysoja_043794, glysoja_048468, glysoja_026294, glysoja_049547, glysoja_043559, glysoja_037711, glysoja_032893, glysoja_045465, glysoja_006086,
glysoja_031863, glysoja_001503, glysoja_041413, glysoja_005571, glysoja_004160, glysoja_034983, glysoja_018844, glysoja_041337, glysoja_042712, glysoja_002505, glysoja_021032, glysoja_000915, glysoja_006077, glysoja_008587, glysoja_036186, glysoja_012860, glysoja_006680, glysoja_013655, glysoja_043764, glysoja_008761, glysoja_006565, glysoja_044724, glysoja_050327, glysoja_017096, glysoja_007321,
glysoja_040935, glysoja_031976, glysoja_034055, glysoja_002615, glysoja_043188, glysoja_028404, glysoja_038191, glysoja_025091, glysoja_040856, glysoja_017267, glysoja_014449, glysoja_015339, glysoja_010501, glysoja_044351, glysoja_047092, glysoja_007179, glysoja_028076, glysoja_022090, glysoja_038781, glysoja_036351, glysoja_019501, glysoja_028929, glysoja_044292, glysoja_045639, glysoja_016910,
glysoja_042610, glysoja_009325, glysoja_005604, glysoja_024892, glysoja_011073, glysoja_040882, glysoja_020937, glysoja_035954, glysoja_047510, glysoja_000259, glysoja_030324, glysoja_027429, glysoja_038843, glysoja_037088, glysoja_031484, glysoja_012056, glysoja_013339, glysoja_013686, glysoja_032465, glysoja_007822, glysoja_011757, glysoja_012851, glysoja_010675, glysoja_039311, glysoja_015790,
glysoja_005989, glysoja_008412, glysoja_035226, glysoja_005236, glysoja_013737, glysoja_028256, glysoja_049665, glysoja_034307, glysoja_028522, glysoja_035916, glysoja_036419, glysoja_013179, glysoja_015097, glysoja_026435, glysoja_035435, glysoja_025130, glysoja_009675, glysoja_047820, glysoja_033083, glysoja_029585, glysoja_013277, glysoja_006018, glysoja_033362, glysoja_039795, glysoja_026806,
glysoja_007135, glysoja_044686, glysoja_043454, glysoja_012576, glysoja_035981, glysoja_020637, glysoja_044000, glysoja_039769, glysoja_028248, glysoja_048437, glysoja_011293, glysoja_003661, glysoja_044084, glysoja_031173, glysoja_001341, glysoja_011466, glysoja_032834, glysoja_010884, glysoja_032006, glysoja_039688, glysoja_024450, glysoja_010755, glysoja_028648, glysoja_020868, glysoja_017518,
glysoja_021628, glysoja_015961, glysoja_024932, glysoja_005491, glysoja_027394, glysoja_019443, glysoja_043096, glysoja_029055, glysoja_011841, glysoja_007777, glysoja_030470, glysoja_021427, glysoja_008560, glysoja_046212, glysoja_014974, glysoja_010712, glysoja_028179, glysoja_007852, glysoja_028592, glysoja_043120, glysoja_007887, glysoja_032696, glysoja_024184, glysoja_039678, glysoja_015412,
glysoja_009216, glysoja_004536, glysoja_014844, glysoja_001589, glysoja_009152, glysoja_026959, glysoja_024670, glysoja_049113, glysoja_041823, glysoja_047341, glysoja_014721, glysoja_041073, glysoja_004760, glysoja_007613, glysoja_031452, glysoja_001456, glysoja_007849, glysoja_000894, glysoja_037893, glysoja_036397, glysoja_002440, glysoja_014495, glysoja_033152, glysoja_041239, glysoja_008706,
glysoja_043154, glysoja_027497, glysoja_028338, glysoja_009722, glysoja_003837, glysoja_045297, glysoja_003377, glysoja_049216, glysoja_004249, glysoja_029836, glysoja_041949, glysoja_002139, glysoja_011913, glysoja_031469, glysoja_023274, glysoja_047181, glysoja_020701, glysoja_002022, glysoja_025482, glysoja_048713, glysoja_027938, glysoja_011570, glysoja_030966, glysoja_037634, glysoja_027328,
glysoja_013956, glysoja_002137, glysoja_038914, glysoja_003109, glysoja_000190, glysoja_050114, glysoja_034579, glysoja_039958, glysoja_000823, glysoja_016645, glysoja_010178, glysoja_007462, glysoja_034679, glysoja_016283, glysoja_030654, glysoja_025414, glysoja_044566, glysoja_027937, glysoja_014279, glysoja_032229, glysoja_045212, glysoja_022241, glysoja_008354, glysoja_015589, glysoja_019730,
glysoja_006014, glysoja_037488, glysoja_040901, glysoja_014189, glysoja_047419, glysoja_049994, glysoja_035650, glysoja_019051, glysoja_008549, glysoja_013139, glysoja_006958, glysoja_015914, glysoja_028797, glysoja_028258, glysoja_015751, glysoja_029069, glysoja_008920, glysoja_026336, glysoja_045709, glysoja_047556, glysoja_048834, glysoja_039024, glysoja_001797, glysoja_044476, glysoja_050393,
glysoja_047757, glysoja_013861, glysoja_002508, glysoja_035290, glysoja_012216, glysoja_029797, glysoja_000877, glysoja_032830, glysoja_029409, glysoja_032224, glysoja_026989, glysoja_049797, glysoja_048034, glysoja_007492, glysoja_010627, glysoja_010326, glysoja_004286, glysoja_029132, glysoja_041968, glysoja_006590, glysoja_027029, glysoja_037589, glysoja_005280, glysoja_019654, glysoja_045597,
glysoja_011239, glysoja_023989, glysoja_036615, glysoja_000994, glysoja_002660, glysoja_006236, glysoja_010932, glysoja_000318, glysoja_002257, glysoja_034267, glysoja_024394, glysoja_017718, glysoja_023706, glysoja_047963, glysoja_005524, glysoja_000179, glysoja_000228, glysoja_020890, glysoja_026851, glysoja_014201, glysoja_045787, glysoja_022764, glysoja_046576, glysoja_000680, glysoja_012040,
glysoja_003955, glysoja_005307, glysoja_007260, glysoja_028574, glysoja_024401, glysoja_018822, glysoja_046993, glysoja_027431, glysoja_018016, glysoja_030832, glysoja_002304, glysoja_043501, glysoja_027893, glysoja_014328, glysoja_009240, glysoja_023971, glysoja_048439, glysoja_032397, glysoja_019282, glysoja_004377, glysoja_024323, glysoja_039861, glysoja_012750, glysoja_023268, glysoja_032095,
glysoja_029863, glysoja_025980, glysoja_000277, glysoja_045395, glysoja_038512, glysoja_033611, glysoja_036850, glysoja_011544, glysoja_024419, glysoja_015972, glysoja_029644, glysoja_026807, glysoja_028055, glysoja_019355, glysoja_021087, glysoja_000418, glysoja_019273, glysoja_018227, glysoja_029079, glysoja_015156, glysoja_027107, glysoja_005867, glysoja_014696, glysoja_010477, glysoja_045202,
glysoja_012171, glysoja_016475, glysoja_042869, glysoja_002840, glysoja_041690, glysoja_048484, glysoja_034333, glysoja_016681, glysoja_008129, glysoja_018797, glysoja_004480, glysoja_027548, glysoja_048781, glysoja_049456, glysoja_042418, glysoja_043246, glysoja_045337, glysoja_003530, glysoja_003318, glysoja_043953, glysoja_010566, glysoja_030563, glysoja_026561, glysoja_001105, glysoja_006032,
glysoja_008175, glysoja_045396, glysoja_004572, glysoja_029288, glysoja_039074, glysoja_003470, glysoja_049613, glysoja_046649, glysoja_026188, glysoja_043487, glysoja_038263, glysoja_047985, glysoja_046155, glysoja_040946, glysoja_026004, glysoja_041402, glysoja_014836, glysoja_019672, glysoja_036001, glysoja_034162, glysoja_005584, glysoja_024991, glysoja_035284, glysoja_025506, glysoja_043472,
glysoja_035278, glysoja_032119, glysoja_025442, glysoja_038044, glysoja_039323, glysoja_003601, glysoja_009038, glysoja_027323, glysoja_033331, glysoja_037725, glysoja_042943, glysoja_049972, glysoja_014801, glysoja_012092, glysoja_016472, glysoja_031986, glysoja_024583, glysoja_044076, glysoja_036758, glysoja_003169, glysoja_007553, glysoja_038699, glysoja_044560, glysoja_033715, glysoja_027789,
glysoja_045539, glysoja_016531, glysoja_011280, glysoja_018746, glysoja_005474, glysoja_024240, glysoja_040240, glysoja_049199, glysoja_019875, glysoja_035560, glysoja_022189, glysoja_044439, glysoja_014839, glysoja_028454, glysoja_019629, glysoja_046797, glysoja_012436, glysoja_042013, glysoja_003710, glysoja_002005, glysoja_032839, glysoja_022769, glysoja_009142, glysoja_044683, glysoja_047285,
glysoja_024993, glysoja_030241, glysoja_026514, glysoja_000315, glysoja_021832, glysoja_036595, glysoja_013360, glysoja_029370, glysoja_045516, glysoja_026750, glysoja_008634, glysoja_011854, glysoja_010105, glysoja_000233, glysoja_017047, glysoja_045353, glysoja_036502, glysoja_018692, glysoja_031395, glysoja_006275, glysoja_023712, glysoja_025602, glysoja_043011, glysoja_001761, glysoja_033231,
glysoja_026802, glysoja_004053, glysoja_000106, glysoja_006415, glysoja_031083, glysoja_019780, glysoja_030683, glysoja_027504, glysoja_029725, glysoja_003950, glysoja_021303, glysoja_015750, glysoja_029537, glysoja_048050, glysoja_046798, glysoja_008579, glysoja_025182, glysoja_024683, glysoja_033519, glysoja_029038, glysoja_031761, glysoja_049090, glysoja_021105, glysoja_047025, glysoja_034844,
glysoja_003632, glysoja_004984, glysoja_028524, glysoja_017463, glysoja_037459, glysoja_010163, glysoja_027248, glysoja_016035, glysoja_039168, glysoja_005207, glysoja_010219, glysoja_043259, glysoja_026673, glysoja_026358, glysoja_043617, glysoja_015948, glysoja_034727, glysoja_026095, glysoja_015668, glysoja_039047, glysoja_007980, glysoja_013251, glysoja_014547, glysoja_038217, glysoja_042498,
glysoja_030572, glysoja_033356, glysoja_048758, glysoja_002537, glysoja_020632, glysoja_003740, glysoja_040016, glysoja_033395, glysoja_014396, glysoja_017845, glysoja_043194, glysoja_041318, glysoja_004594, glysoja_017839, glysoja_010869, glysoja_037733, glysoja_016312, glysoja_004951, glysoja_002083, glysoja_043822, glysoja_041052, glysoja_023627, glysoja_042007, glysoja_018965, glysoja_000466,
glysoja_006383, glysoja_019825, glysoja_042912, glysoja_043638, glysoja_045145, glysoja_035277, glysoja_026591, glysoja_025417, glysoja_019361, glysoja_018030, glysoja_044891, glysoja_011653, glysoja_043533, glysoja_023404, glysoja_030608, glysoja_008669, glysoja_030520, glysoja_043819, glysoja_036869, glysoja_024602, glysoja_045491, glysoja_036617, glysoja_009712, glysoja_040398, glysoja_008328,
glysoja_014764, glysoja_006917, glysoja_048102, glysoja_040313, glysoja_015335, glysoja_044247, glysoja_044267, glysoja_043727, glysoja_027518, glysoja_044777, glysoja_045257, glysoja_005555, glysoja_049753, glysoja_008329, glysoja_029520, glysoja_038759, glysoja_048248, glysoja_036268, glysoja_008012, glysoja_041807, glysoja_033593, glysoja_010967, glysoja_003672, glysoja_008252, glysoja_038509,
glysoja_041440, glysoja_007864, glysoja_017390, glysoja_044580, glysoja_019451, glysoja_006341, glysoja_022699, glysoja_000034, glysoja_012139, glysoja_003198, glysoja_021182, glysoja_023571, glysoja_015157, glysoja_029896, glysoja_023691, glysoja_004987, glysoja_048826, glysoja_016646, glysoja_019177, glysoja_009960, glysoja_016769, glysoja_012613, glysoja_030133, glysoja_043517, glysoja_008456,
glysoja_045157, glysoja_000079, glysoja_000011, glysoja_023742, glysoja_014988, glysoja_005309, glysoja_008533, glysoja_027864, glysoja_044200, glysoja_044881, glysoja_021805, glysoja_039031, glysoja_045685, glysoja_013860, glysoja_022463, glysoja_044607, glysoja_044062, glysoja_009740, glysoja_029764, glysoja_040617, glysoja_013321, glysoja_038721, glysoja_035595, glysoja_039152, glysoja_026725,
glysoja_035566, glysoja_034721, glysoja_037712, glysoja_049536, glysoja_000385, glysoja_044905, glysoja_021454, glysoja_015323, glysoja_025050, glysoja_035976, glysoja_000722, glysoja_038705, glysoja_004806, glysoja_048106, glysoja_047700, glysoja_046185, glysoja_043139, glysoja_040377, glysoja_046179, glysoja_008904, glysoja_020393, glysoja_030340, glysoja_024964, glysoja_011960, glysoja_037348,
glysoja_036229, glysoja_026325, glysoja_044563, glysoja_016900, glysoja_045469, glysoja_045198, glysoja_007538, glysoja_008340, glysoja_043245, glysoja_018048, glysoja_017169, glysoja_014798, glysoja_039818, glysoja_022474, glysoja_043392, glysoja_008234, glysoja_003141, glysoja_004864, glysoja_038876, glysoja_011122, glysoja_013626, glysoja_015570, glysoja_019148, glysoja_019108, glysoja_042015,
glysoja_025613, glysoja_043948, glysoja_040302, glysoja_035428, glysoja_013762, glysoja_031258, glysoja_000776, glysoja_011899, glysoja_018283, glysoja_007880, glysoja_041057, glysoja_037116, glysoja_021031, glysoja_016989, glysoja_030582, glysoja_028657, glysoja_041533, glysoja_044205, glysoja_000299, glysoja_006848, glysoja_031139, glysoja_000497, glysoja_016196, glysoja_046361, glysoja_029818,
glysoja_026857, glysoja_049782, glysoja_012407, glysoja_010865, glysoja_021371, glysoja_007708, glysoja_015043, glysoja_028196, glysoja_025271, glysoja_045959, glysoja_005826, glysoja_042783, glysoja_018364, glysoja_046495, glysoja_036194, glysoja_021062, glysoja_035774, glysoja_043211, glysoja_050042, glysoja_035926, glysoja_020748, glysoja_035592, glysoja_009787, glysoja_019022, glysoja_043522,
glysoja_001179, glysoja_024205, glysoja_026668, glysoja_049530, glysoja_003240, glysoja_041672, glysoja_036956, glysoja_026372, glysoja_029401, glysoja_024021, glysoja_000234, glysoja_049024, glysoja_030811, glysoja_048850, glysoja_036373, glysoja_032562, glysoja_024754, glysoja_022567, glysoja_004038, glysoja_034392, glysoja_036589, glysoja_035893, glysoja_045003, glysoja_050134, glysoja_020756,
glysoja_009481, glysoja_001622, glysoja_003787, glysoja_034589, glysoja_031408, glysoja_002337, glysoja_048766, glysoja_031790, glysoja_026743, glysoja_016673, glysoja_037176, glysoja_015009, glysoja_045222, glysoja_028354, glysoja_030377, glysoja_001647, glysoja_001941, glysoja_038274, glysoja_006035, glysoja_029467, glysoja_048746, glysoja_048889, glysoja_006774, glysoja_048971, glysoja_003062,
glysoja_042987, glysoja_005995, glysoja_046146, glysoja_043917, glysoja_044999, glysoja_000983, glysoja_044259, glysoja_042289, glysoja_008064, glysoja_027691, glysoja_026984, glysoja_011502, glysoja_017787, glysoja_038588, glysoja_027582, glysoja_031001, glysoja_048308, glysoja_016378, glysoja_035922, glysoja_036826, glysoja_034809, glysoja_004966, glysoja_035025, glysoja_002738, glysoja_011970,
glysoja_005788, glysoja_039682, glysoja_020656, glysoja_019727, glysoja_025975, glysoja_025268, glysoja_038812, glysoja_030931, glysoja_038466, glysoja_036185, glysoja_039911, glysoja_004811, glysoja_021226, glysoja_041120, glysoja_043447, glysoja_038151, glysoja_001201, glysoja_010111, glysoja_043580, glysoja_015703, glysoja_027515, glysoja_030633, glysoja_012017, glysoja_013425, glysoja_039541,
glysoja_003180, glysoja_049432, glysoja_046211, glysoja_003790, glysoja_029708, glysoja_031360, glysoja_010825, glysoja_041586, glysoja_041744, glysoja_018852, glysoja_002896, glysoja_004198, glysoja_032302, glysoja_003473, glysoja_009827, glysoja_019569, glysoja_009497, glysoja_015917, glysoja_042667, glysoja_000521, glysoja_039980, glysoja_009079, glysoja_043520, glysoja_047020, glysoja_048589,
glysoja_013873, glysoja_026856, glysoja_000814, glysoja_031018, glysoja_028670, glysoja_016933, glysoja_032953, glysoja_011470, glysoja_036399, glysoja_023629, glysoja_041784, glysoja_029502, glysoja_018434, glysoja_039217, glysoja_018066, glysoja_027976, glysoja_041590, glysoja_018233, glysoja_015012, glysoja_010659, glysoja_049468, glysoja_030425, glysoja_008624, glysoja_004645, glysoja_013772,
glysoja_046300, glysoja_012389, glysoja_021525, glysoja_048183, glysoja_033907, glysoja_046665, glysoja_006496, glysoja_026709, glysoja_034774, glysoja_043512, glysoja_012148, glysoja_025909, glysoja_033156, glysoja_030536, glysoja_002879, glysoja_019285, glysoja_011652, glysoja_002200, glysoja_042965, glysoja_003367, glysoja_014676, glysoja_003551, glysoja_035118, glysoja_050278, glysoja_013623,
glysoja_050143, glysoja_018785, glysoja_031862, glysoja_021788, glysoja_001401, glysoja_002451, glysoja_024631, glysoja_003750, glysoja_039481, glysoja_050268, glysoja_034814, glysoja_008220, glysoja_035354, glysoja_023057, glysoja_038963, glysoja_025777, glysoja_024853, glysoja_019555, glysoja_032683, glysoja_009082, glysoja_007399, glysoja_034190, glysoja_035739, glysoja_026792, glysoja_007595,
glysoja_008518, glysoja_048041, glysoja_042574, glysoja_034737, glysoja_021232, glysoja_007932, glysoja_024063, glysoja_048605, glysoja_020597, glysoja_024952, glysoja_039668, glysoja_013898, glysoja_032026, glysoja_004374, glysoja_049603, glysoja_038188, glysoja_010020, glysoja_041421, glysoja_006638, glysoja_016753, glysoja_016636, glysoja_028327, glysoja_004870, glysoja_004390, glysoja_032455,
glysoja_044383, glysoja_028475, glysoja_006330, glysoja_011999, glysoja_000705, glysoja_017336, glysoja_013803, glysoja_023811, glysoja_033655, glysoja_049931, glysoja_006090, glysoja_005402, glysoja_006692, glysoja_029843, glysoja_040102, glysoja_005781, glysoja_031487, glysoja_046951, glysoja_009185, glysoja_038879, glysoja_010253, glysoja_020789, glysoja_031041, glysoja_019992, glysoja_007933,
glysoja_034581, glysoja_001275, glysoja_022673, glysoja_031975, glysoja_039730, glysoja_020425, glysoja_034218, glysoja_048250, glysoja_011627, glysoja_046879, glysoja_020658, glysoja_033532, glysoja_005992, glysoja_047116, glysoja_037845, glysoja_034243, glysoja_003652, glysoja_013885, glysoja_047536, glysoja_029331, glysoja_031224, glysoja_044334, glysoja_037407, glysoja_042973, glysoja_011205,
glysoja_010066, glysoja_025802, glysoja_036387, glysoja_022227, glysoja_035138, glysoja_004084, glysoja_038375, glysoja_048364, glysoja_036610, glysoja_023479, glysoja_034033, glysoja_023542

Regulon: glysoja_049804 targets
